Organism: Chlorocebus sabaeus
Source: Rat Genome Database Pathway Ontology annotations
Evidence codes: ISO sequence orthology

Genes annotated directly (15):
- NOS1 (nitric oxide synthase 1): ISO PMID:11809160
- LRRK2 (leucine rich repeat kinase 2): ISO PMID:25639775
- DNAJC13 (DnaJ heat shock protein family (Hsp40) member C13): ISO PMID:25701813
- ATP13A2 (ATPase cation transporting 13A2): ISO PMID:26223426
- VPS35 (VPS35 retromer complex component): ISO PMID:25619244
- SYNJ1 (synaptojanin 1): ISO PMID:25302295
- FBXO7 (F-box protein 7): ISO PMID:26223426
- MAOB (monoamine oxidase B): ISO PMID:9129714
- DNAJC6 (DnaJ heat shock protein family (Hsp40) member C6): ISO PMID:25302295
- PINK1 (PTEN induced kinase 1): ISO PMID:24735649
- SNCA (synuclein alpha): ISO PMID:12122208; ISO PMID:25639775
- GBA1 (glucosylceramidase beta 1): ISO PMID:25639775
- NR4A2 (nuclear receptor subfamily 4 group A member 2): ISO PMID:11914402
- PRKN (parkin RBR E3 ubiquitin protein ligase): ISO PMID:14556719
- PARK7 (Parkinsonism associated deglycase): ISO PMID:23766857

Pathway: Parkinson's disease pathway
One of the most common neurodegenerative diseases that is characterized by the loss of dopaminergic neurons in the substantia nigra and the presence of cytoplasmic inclusions called Lewy bodies in surrounding neurons. Several pathways are thought to be deregulated; for instance, imbalance of iron homeostasis is believed to contribute to the pathogenesis of the condition.
Identifier: PW:0000018
Synonyms: paralysis agitans pathway; Parkinson disease pathway
Parent terms: is a neurodegenerative pathway
